EMBL GEMs Oscillatoria acuminata PCC 6304: Methylglyoxal Metabolism
Organism: Oscillatoria acuminata PCC 6304
4 reactions and 7 genes.
The model file names no subsystems; reactions are grouped by the subsystem or pathway that their identifiers have in BiGG, VMH, KEGG or MetaCyc, so a group may be only a fragment of its pathway.

1. Methylglyoxal synthase, EC 4.2.3.3
   Dihydroxyacetone phosphate -> Methylglyoxal + Phosphate  (cytosol)
   Genes: WP_015150585.1 (can also be spontaneous)

2. Aldose reductase (methylglyoxal), EC 1.1.1.-
   H+ + Methylglyoxal + NADPH -> Acetol + NADP+  (cytosol)
   Genes: WP_015147295.1 or WP_015149500.1

3. Lactoylglutathione lyase, EC 4.4.1.5
   Reduced glutathione + Methylglyoxal -> (R)-S-Lactoylglutathione  (cytosol)
   Genes: WP_015147186.1 or WP_015148487.1

4. Hydroxyacylglutathione hydrolase, EC 3.1.2.6
   H2O + (R)-S-Lactoylglutathione -> Reduced glutathione + H+ + D-Lactate  (cytosol)
   Genes: WP_015148263.1 or WP_015151970.1

Genes: WP_015147295.1, WP_015149500.1, WP_015148263.1, WP_015151970.1, WP_015147186.1, WP_015148487.1, WP_015150585.1